Sb
Organism: Drosophila melanogaster
Protein name: Serine proteinase stubble

Ligands in cell-cell communication lists:
1. ATP6AP2 (ATPase H(+)-transporting accessory protein 2): listed by FlyPhoneDB2; other; low rank; prediction
2. Ag5r2: listed by FlyPhoneDB2; other; moderate rank; prediction
3. BomS3 (Bomanin Short 3): listed by FlyPhoneDB2; other; low rank; prediction
4. BomS5 (Bomanin Short 5): listed by FlyPhoneDB2; other; low rank; prediction
5. BomS6 (Bomanin Short 6): listed by FlyPhoneDB2; other; low rank; prediction
6. BthD (Selenoprotein BthD): listed by FlyPhoneDB2; other; low rank; prediction
7. CG13748: listed by FlyPhoneDB2; other; moderate rank; prediction
8. CG16704: listed by FlyPhoneDB2; other; moderate rank; prediction
9. CG42780: listed by FlyPhoneDB2; other; moderate rank; prediction
10. Drs (Drosomycin): listed by FlyPhoneDB2; other; low rank; prediction
11. Kaz1-ORFB: listed by FlyPhoneDB2; other; low rank; prediction
12. TotA (Protein Turandot A): listed by FlyPhoneDB2; other; low rank; prediction
13. TotC (Protein Turandot C): listed by FlyPhoneDB2; other; low rank; prediction
14. bnl: listed by FlyPhoneDB2; other; low rank; prediction